Glycine biosynthesis in Sediminibacterium goheungense

Class: Amino-acid biosynthesis. Proteins placed by automatic annotation (unreviewed entries).

Sub-pathway: glycine from L-serine
Step 1 of 1: glycine hydroxymethyltransferase (EC 2.1.2.1). Genes: glyA (BC659_0716, A0A4V3C565)
  (6R)-5,10-methylene-5,6,7,8-tetrahydrofolate + glycine + H2O = (6S)-5,6,7,8-tetrahydrofolate + L-serine [RHEA:15481]
